Transport, Inner Membrane in Acinetobacter indicus CIP 110367 (part 2 of 2)
Subsystem of EMBL GEMs Acinetobacter indicus CIP 110367, a genome-scale metabolic model of Acinetobacter indicus CIP 110367. It holds 179 reactions and 68 genes.
The model file names no subsystems; reactions are grouped by the subsystem or pathway that their identifiers have in BiGG, VMH, KEGG or MetaCyc, so a group may be only a fragment of its pathway.

- ATP [cytosol] + H2O [cytosol] + 1,2-ditetradecanoyl-sn-glycerol 3-phosphate [cytosol] => ADP [cytosol] + H+ [cytosol] + Phosphate [cytosol] + 1,2-ditetradecanoyl-sn-glycerol 3-phosphate [periplasm]. Phosphatidate transport via ABC system (n-C14:0, periplasm), encoded by GA693_RS05320 or WP_016659118.1 or WP_016659662.1.
- ATP [cytosol] + H2O [cytosol] + 1,2-ditetradec-7-enoyl-sn-glycerol 3-phosphate [cytosol] => ADP [cytosol] + H+ [cytosol] + Phosphate [cytosol] + 1,2-ditetradec-7-enoyl-sn-glycerol 3-phosphate [periplasm]. Phosphatidate transport via ABC system (n-C14:1, periplasm), encoded by GA693_RS05320 or WP_016659118.1 or WP_016659662.1.
- ATP [cytosol] + H2O [cytosol] + 1,2-dihexadecanoyl-sn-glycerol 3-phosphate [cytosol] => ADP [cytosol] + H+ [cytosol] + Phosphate [cytosol] + 1,2-dihexadecanoyl-sn-glycerol 3-phosphate [periplasm]. Phosphatidate transport via ABC system (n-C16:0, periplasm), encoded by GA693_RS05320 or WP_016659118.1 or WP_016659662.1.
- ATP [cytosol] + H2O [cytosol] + 1,2-dihexadec-9-enoyl-sn-glycerol 3-phosphate [cytosol] => ADP [cytosol] + H+ [cytosol] + Phosphate [cytosol] + 1,2-dihexadec-9-enoyl-sn-glycerol 3-phosphate [periplasm]. Phosphatidate transport via ABC system (n-C16:1, periplasm), encoded by GA693_RS05320 or WP_016659118.1 or WP_016659662.1.
- ATP [cytosol] + H2O [cytosol] + 1,2-dioctadecanoyl-sn-glycerol 3-phosphate [cytosol] => ADP [cytosol] + H+ [cytosol] + Phosphate [cytosol] + 1,2-dioctadecanoyl-sn-glycerol 3-phosphate [periplasm]. Phosphatidate transport via ABC system (n-C18:0, periplasm), encoded by GA693_RS05320 or WP_016659118.1 or WP_016659662.1.
- ATP [cytosol] + H2O [cytosol] + 1,2-dioctadec-11-enoyl-sn-glycerol 3-phosphate [cytosol] => ADP [cytosol] + H+ [cytosol] + Phosphate [cytosol] + 1,2-dioctadec-11-enoyl-sn-glycerol 3-phosphate [periplasm]. Phosphatidate transport via ABC system (n-C18:1, periplasm), encoded by GA693_RS05320 or WP_016659118.1 or WP_016659662.1.
- Sodium [periplasm] + Phenylacetic acid [periplasm] <=> Sodium [cytosol] + Phenylacetic acid [cytosol]. Phenylacetic acid transport via sodium symport MSF, encoded by WP_005180743.1.
- ATP [cytosol] + H2O [cytosol] + Phosphatidylethanolamine (didodecanoyl, n-C12:0) [cytosol] => ADP [cytosol] + H+ [cytosol] + Phosphate [cytosol] + Phosphatidylethanolamine (didodecanoyl, n-C12:0) [periplasm]. Phosphatidylethanolamine transport via ABC system (n-C12:0, periplasm), encoded by GA693_RS05320 or WP_016658226.1 or WP_016659118.1 or WP_016659662.1.
- ATP [cytosol] + H2O [cytosol] + Phosphatidylethanolamine (ditetradecanoyl, n-C14:0) [cytosol] => ADP [cytosol] + H+ [cytosol] + Phosphate [cytosol] + Phosphatidylethanolamine (ditetradecanoyl, n-C14:0) [periplasm]. Phosphatidylethanolamine transport via ABC system (n-C14:0, periplasm), encoded by GA693_RS05320 or WP_016659118.1 or WP_016659662.1.
- ATP [cytosol] + H2O [cytosol] + Phosphatidylethanolamine (ditetradec-7-enoyl, n-C14:1) [cytosol] => ADP [cytosol] + H+ [cytosol] + Phosphate [cytosol] + Phosphatidylethanolamine (ditetradec-7-enoyl, n-C14:1) [periplasm]. Phosphatidylethanolamine transport via ABC system (n-C14:1, periplasm), encoded by GA693_RS05320 or WP_016659118.1 or WP_016659662.1.
- ATP [cytosol] + H2O [cytosol] + Phosphatidylethanolamine (dihexadecanoyl, n-C16:0) [cytosol] => ADP [cytosol] + H+ [cytosol] + Phosphate [cytosol] + Phosphatidylethanolamine (dihexadecanoyl, n-C16:0) [periplasm]. Phosphatidylethanolamine transport via ABC system (n-C16:0, periplasm), encoded by GA693_RS05320 or WP_016658226.1 or WP_016659118.1 or WP_016659662.1.
- ATP [cytosol] + H2O [cytosol] + Phosphatidylethanolamine (dihexadec-9enoyl, n-C16:1) [cytosol] => ADP [cytosol] + H+ [cytosol] + Phosphate [cytosol] + Phosphatidylethanolamine (dihexadec-9enoyl, n-C16:1) [periplasm]. Phosphatidylethanolamine transport via ABC system (n-C16:1, periplasm), encoded by GA693_RS05320 or WP_016658226.1 or WP_016659118.1 or WP_016659662.1.
- ATP [cytosol] + H2O [cytosol] + Phosphatidylethanolamine (dioctadecanoyl, n-C18:0) [cytosol] => ADP [cytosol] + H+ [cytosol] + Phosphate [cytosol] + Phosphatidylethanolamine (dioctadecanoyl, n-C18:0) [periplasm]. Phosphatidylethanolamine transport via ABC system (n-C18:0, periplasm), encoded by GA693_RS05320 or WP_016658226.1 or WP_016659118.1 or WP_016659662.1.
- ATP [cytosol] + H2O [cytosol] + Phosphatidylethanolamine (dioctadec-11-enoyl, n-C18:1) [cytosol] => ADP [cytosol] + H+ [cytosol] + Phosphate [cytosol] + Phosphatidylethanolamine (dioctadec-11-enoyl, n-C18:1) [periplasm]. Phosphatidylethanolamine transport via ABC system (n-C18:1, periplasm), encoded by GA693_RS05320 or WP_016658226.1 or WP_016659118.1 or WP_016659662.1.
- ATP [cytosol] + H2O [cytosol] + Phosphatidylglycerol (didodecanoyl, n-C12:0) [cytosol] => ADP [cytosol] + H+ [cytosol] + Phosphate [cytosol] + Phosphatidylglycerol (didodecanoyl, n-C12:0) [periplasm]. Phosphatidylglycerol transport via ABC system (n-C12:0, periplasm), encoded by GA693_RS05320 or WP_016659118.1 or WP_016659662.1.
- ATP [cytosol] + H2O [cytosol] + Phosphatidylglycerol (ditetradecanoyl, n-C14:0) [cytosol] => ADP [cytosol] + H+ [cytosol] + Phosphate [cytosol] + Phosphatidylglycerol (ditetradecanoyl, n-C14:0) [periplasm]. Phosphatidylglycerol transport via ABC system (n-C14:0, periplasm), encoded by GA693_RS05320 or WP_016659118.1 or WP_016659662.1.
- ATP [cytosol] + H2O [cytosol] + Phosphatidylglycerol (ditetradec-7-enoyl, n-C14:1) [cytosol] => ADP [cytosol] + H+ [cytosol] + Phosphate [cytosol] + Phosphatidylglycerol (ditetradec-7-enoyl, n-C14:1) [periplasm]. Phosphatidylglycerol transport via ABC system (n-C14:1, periplasm), encoded by GA693_RS05320 or WP_016659118.1 or WP_016659662.1.
- ATP [cytosol] + H2O [cytosol] + Phosphatidylglycerol (dihexadecanoyl, n-C16:0) [cytosol] => ADP [cytosol] + H+ [cytosol] + Phosphate [cytosol] + Phosphatidylglycerol (dihexadecanoyl, n-C16:0) [periplasm]. Phosphatidylglycerol transport via ABC system (n-C16:0, periplasm), encoded by GA693_RS05320 or WP_016659118.1 or WP_016659662.1.
- ATP [cytosol] + H2O [cytosol] + Phosphatidylglycerol (dihexadec-9-enoyl, n-C16:1) [cytosol] => ADP [cytosol] + H+ [cytosol] + Phosphate [cytosol] + Phosphatidylglycerol (dihexadec-9-enoyl, n-C16:1) [periplasm]. Phosphatidylglycerol transport via ABC system (n-C16:1, periplasm), encoded by GA693_RS05320 or WP_016659118.1 or WP_016659662.1.
- ATP [cytosol] + H2O [cytosol] + Phosphatidylglycerol (dioctadecanoyl, n-C18:0) [cytosol] => ADP [cytosol] + H+ [cytosol] + Phosphate [cytosol] + Phosphatidylglycerol (dioctadecanoyl, n-C18:0) [periplasm]. Phosphatidylglycerol transport via ABC system (n-C18:0, periplasm), encoded by GA693_RS05320 or WP_016659118.1 or WP_016659662.1.
- ATP [cytosol] + H2O [cytosol] + Phosphatidylglycerol (dioctadec-11-enoyl, n-C18:1) [cytosol] => ADP [cytosol] + H+ [cytosol] + Phosphate [cytosol] + Phosphatidylglycerol (dioctadec-11-enoyl, n-C18:1) [periplasm]. Phosphatidylglycerol transport via ABC system (n-C18:1, periplasm), encoded by GA693_RS05320 or WP_016659118.1 or WP_016659662.1.
- ATP [cytosol] + H2O [cytosol] + Phosphatidylglycerophosphate (didodecanoyl, n-C12:0) [cytosol] => ADP [cytosol] + H+ [cytosol] + Phosphate [cytosol] + Phosphatidylglycerophosphate (didodecanoyl, n-C12:0) [periplasm]. Phosphatidylglycerophosphate transport via ABC system (n-C12:0, periplasm), encoded by GA693_RS05320 or WP_016658226.1 or WP_016659118.1 or WP_016659662.1.
- ATP [cytosol] + H2O [cytosol] + Phosphatidylglycerophosphate (ditetradecanoyl, n-C14:0) [cytosol] => ADP [cytosol] + H+ [cytosol] + Phosphate [cytosol] + Phosphatidylglycerophosphate (ditetradecanoyl, n-C14:0) [periplasm]. Phosphatidylglycerophosphate transport via ABC system (n-C14:0, periplasm), encoded by GA693_RS05320 or WP_016659118.1 or WP_016659662.1.
- ATP [cytosol] + H2O [cytosol] + Phosphatidylglycerophosphate (ditetradec-7-enoyl, n-C14:1) [cytosol] => ADP [cytosol] + H+ [cytosol] + Phosphate [cytosol] + Phosphatidylglycerophosphate (ditetradec-7-enoyl, n-C14:1) [periplasm]. Phosphatidylglycerophosphate transport via ABC system (n-C14:1, periplasm), encoded by GA693_RS05320 or WP_016659118.1 or WP_016659662.1.
- ATP [cytosol] + H2O [cytosol] + Phosphatidylglycerophosphate (dihexadecanoyl, n-C16:0) [cytosol] => ADP [cytosol] + H+ [cytosol] + Phosphate [cytosol] + Phosphatidylglycerophosphate (dihexadecanoyl, n-C16:0) [periplasm]. Phosphatidylglycerophosphate transport via ABC system (n-C16:0, periplasm), encoded by GA693_RS05320 or WP_016658226.1 or WP_016659118.1 or WP_016659662.1.
- ATP [cytosol] + H2O [cytosol] + Phosphatidylglycerophosphate (dihexadec-9-enoyl, n-C16:1) [cytosol] => ADP [cytosol] + H+ [cytosol] + Phosphate [cytosol] + Phosphatidylglycerophosphate (dihexadec-9-enoyl, n-C16:1) [periplasm]. Phosphatidylglycerophosphate transport via ABC system (n-C16:1, periplasm), encoded by GA693_RS05320 or WP_016658226.1 or WP_016659118.1 or WP_016659662.1.
- ATP [cytosol] + H2O [cytosol] + Phosphatidylglycerophosphate (dioctadecanoyl, n-C18:0) [cytosol] => ADP [cytosol] + H+ [cytosol] + Phosphate [cytosol] + Phosphatidylglycerophosphate (dioctadecanoyl, n-C18:0) [periplasm]. Phosphatidylglycerophosphate transport via ABC system (n-C18:0, periplasm), encoded by GA693_RS05320 or WP_016658226.1 or WP_016659118.1 or WP_016659662.1.
- ATP [cytosol] + H2O [cytosol] + Phosphatidylglycerophosphate (dioctadec-11-enoyl, n-C18:1) [cytosol] => ADP [cytosol] + H+ [cytosol] + Phosphate [cytosol] + Phosphatidylglycerophosphate (dioctadec-11-enoyl, n-C18:1) [periplasm]. Phosphatidylglycerophosphate transport via ABC system (n-C18:1, periplasm), encoded by GA693_RS05320 or WP_016658226.1 or WP_016659118.1 or WP_016659662.1.
- H+ [periplasm] + L-Phenylalanine [periplasm] <=> H+ [cytosol] + L-Phenylalanine [cytosol]. L-phenylalanine reversible transport via proton symport (periplasm), encoded by GA693_RS05360 or WP_016659320.1 or WP_016659571.1.
- Sodium [periplasm] + (R)-Pantothenate [periplasm] => Sodium [cytosol] + (R)-Pantothenate [cytosol]. Pantothenate sodium symporter (periplasm), encoded by WP_016660013.1.
- Sodium [periplasm] + Propionate (n-C3:0) [periplasm] => Sodium [cytosol] + Propionate (n-C3:0) [cytosol]. Na+/Propionate symporter (periplasm), encoded by WP_016659877.1.
- H+ [periplasm] + 1-Propanol [periplasm] => H+ [cytosol] + 1-Propanol [cytosol]. Propanol transport in via proton symport (periplasm), no gene assigned.
- H+ [periplasm] + Phenylpropanoate [periplasm] <=> H+ [cytosol] + Phenylpropanoate [cytosol]. 3-phenylpropionate transport via proton symport, reversible (periplasm), encoded by WP_005177761.1.
- ATP [cytosol] + H2O [cytosol] + L-Prolinylglycine [periplasm] => ADP [cytosol] + H+ [cytosol] + Phosphate [cytosol] + L-Prolinylglycine [cytosol]. L-Prolinylglycine (Pro-Gly) transport via ABC system (periplasm), no gene assigned.
- H+ [periplasm] + L-Proline [periplasm] <=> H+ [cytosol] + L-Proline [cytosol]. L-proline reversible transport via proton symport (periplasm), encoded by WP_016659308.1.
- Sodium [periplasm] + L-Proline [periplasm] => Sodium [cytosol] + L-Proline [cytosol]. Na+/Proline-L symporter (periplasm), encoded by WP_016659877.1.
- H+ [periplasm] + Putrescine [periplasm] => H+ [cytosol] + Putrescine [cytosol]. Putrescine transport in via proton symport, encoded by GA693_RS01700.
- Pyridoxamine [periplasm] => Pyridoxamine [cytosol]. Pyridoxamine import, no gene assigned.
- Pyridoxine [periplasm] => Pyridoxine [cytosol]. Pyridoxine import, no gene assigned.
- ATP [cytosol] + H2O [cytosol] + Salmochelin-S4 [cytosol] => ADP [cytosol] + H+ [cytosol] + Phosphate [cytosol] + Salmochelin-S4 [periplasm]. Salmochelin S4 transport via ABC system periplasm, encoded by WP_016659118.1.
- Sodium [periplasm] + L-Serine [periplasm] => Sodium [cytosol] + L-Serine [cytosol]. L-serine via sodium symport (periplasm), encoded by WP_005178165.1.
- ATP [cytosol] + H2O [cytosol] + Sulfite [periplasm] => ADP [cytosol] + H+ [cytosol] + Phosphate [cytosol] + Sulfite [cytosol]. Sulfite transport via ABC system (periplasm), encoded by GA693_RS02725 and cysT and WP_005180543.1 and WP_016660020.1.
- Phosphoenolpyruvate [cytosol] + Sucrose [periplasm] => Pyruvate [cytosol] + Sucrose 6-phosphate [cytosol]. Sucrose transport via PEP:Pyr  (periplasm), no gene assigned.
- ATP [cytosol] + H2O [cytosol] + Sulfoacetate [periplasm] => ADP [cytosol] + H+ [cytosol] + Phosphate [cytosol] + Sulfoacetate [cytosol]. Sulfoacetate transport via ABC system (periplasm), encoded by WP_005181008.1 and WP_016658676.1 and WP_016658678.1.
- D-tartrate [periplasm] <=> D-tartrate [cytosol]. D Tartrate facilitated transport periplasm, no gene assigned.
- ATP [cytosol] + H2O [cytosol] + Taurine [periplasm] => ADP [cytosol] + H+ [cytosol] + Phosphate [cytosol] + Taurine [cytosol]. Taurine transport via ABC system (periplasm) (EC 3.6.3.36), encoded by WP_005181008.1 and WP_016658676.1 and WP_016658679.1.
- ATP [cytosol] + H2O [cytosol] + Thiamin [periplasm] => ADP [cytosol] + H+ [cytosol] + Phosphate [cytosol] + Thiamin [cytosol]. Thiamine transport via ABC system (periplasm), no gene assigned.
- H+ [periplasm] + Thymidine [periplasm] <=> H+ [cytosol] + Thymidine [cytosol]. Thymidine transport in via proton symport (periplasm), no gene assigned.
- Toluene [periplasm] <=> Toluene [cytosol]. Toluene transport via diffusion, no gene assigned.
- H+ [periplasm] + L-Tryptophan [periplasm] <=> H+ [cytosol] + L-Tryptophan [cytosol]. L-tryptophan reversible transport via proton symport (periplasm), encoded by GA693_RS05360 or WP_016659571.1.
- H+ [periplasm] + L-Tyrosine [periplasm] <=> H+ [cytosol] + L-Tyrosine [cytosol]. L-tyrosine reversible transport via proton symport (periplasm), encoded by GA693_RS05360 or WP_016659320.1 or WP_016659571.1.
- H+ [periplasm] + Uracil [periplasm] => H+ [cytosol] + Uracil [cytosol]. Uracil transport in via proton symport (periplasm), encoded by WP_016658899.1.
- Urea [periplasm] <=> Urea [cytosol]. Urea transport via facilitate diffusion (periplasm), no gene assigned.
- H+ [periplasm] + Uridine [periplasm] <=> H+ [cytosol] + Uridine [cytosol]. Uridine transport in via proton symport (periplasm), no gene assigned.
- H+ [periplasm] + L-Valine [periplasm] <=> H+ [cytosol] + L-Valine [cytosol]. L-valine reversible transport via proton symport (periplasm), encoded by WP_016658208.1 or (WP_016658336.1 and WP_016658337.1).
- H+ [periplasm] + Xanthine [periplasm] => H+ [cytosol] + Xanthine [cytosol]. Xanthine transport in via proton symport (periplasm), encoded by WP_016659820.1.
- H+ [periplasm] + Xanthosine [periplasm] <=> H+ [cytosol] + Xanthosine [cytosol]. Xanthosine transport via proton symport (periplasm), no gene assigned.
- H+ [periplasm] + Arsenate [periplasm] <=> Arsenate [cytosol] + H+ [cytosol]. Arsenate reversible transport via symport (periplasm), no gene assigned.
- Arsenate [cytosol] + Sodium [periplasm] => Sodium [cytosol] + Arsenate [periplasm]. Arsenate transporter via sodium antiport (periplasm), encoded by WP_016659185.1.
- Cadmium [cytosol] + H+ [periplasm] + Potassium [periplasm] => H+ [cytosol] + Potassium [cytosol] + Cadmium [periplasm]. Cadmium (Cd+2) transport out via proton antiport (periplasm), encoded by WP_016658589.1 and WP_016658591.1 and GA693_RS11080 and WP_023274435.1.
- Potassium [cytosol] + Ammonium [periplasm] => Ammonium [cytosol] + Potassium [periplasm]. Ammonium transport out via K+ antiport (periplasm), encoded by WP_016659354.1.
- Co2+ [cytosol] + H+ [periplasm] + Potassium [periplasm] => H+ [cytosol] + Potassium [cytosol] + Co2+ [periplasm]. Cobalt transport out via proton antiporter (periplasm), encoded by WP_016658589.1 and WP_016658591.1 and GA693_RS11080 and WP_023274435.1.
- Fe2+ [cytosol] + H+ [periplasm] + Potassium [periplasm] => H+ [cytosol] + Potassium [cytosol] + Fe2+ [periplasm]. Iron(II) transport out via antiport (periplasm), encoded by WP_016658589.1 and WP_016658591.1 and GA693_RS11080 and WP_023274435.1.
- GTP [cytosol] + H2O [cytosol] + Fe2+ [periplasm] => Fe2+ [cytosol] + GDP [cytosol] + H+ [cytosol] + Phosphate [cytosol]. Iron (II) transport via ABC system (GTP) (periplasm), encoded by era.
- Nickel [cytosol] + H+ [periplasm] + Potassium [periplasm] => H+ [cytosol] + Potassium [cytosol] + Nickel [periplasm]. Nickel transport out via antiport (periplasm), encoded by WP_016658589.1 and WP_016658591.1 and GA693_RS11080 and WP_023274435.1.
- Zinc [cytosol] + H+ [periplasm] + Potassium [periplasm] => H+ [cytosol] + Potassium [cytosol] + Zinc [periplasm]. Zinc transport out via antiport (periplasm), encoded by WP_016658589.1 and WP_016658591.1 and GA693_RS11080 and WP_023274435.1.
- Succinate [cytosol] + Citrate [periplasm] => Citrate [cytosol] + Succinate [periplasm]. Citrate transport via succinate antiport (periplasm), no gene assigned.
- 2 H+ [periplasm] + Succinate [periplasm] => 2 H+ [cytosol] + Succinate [cytosol]. Succinate transport via proton symport (2 H) (periplasm), encoded by WP_005179011.1.
- D-Carnitine [periplasm] + H+ [periplasm] <=> D-Carnitine [cytosol] + H+ [cytosol]. D-carnitine outward transport (H+ antiport), encoded by WP_016659308.1.
- D-Carnitine [cytosol] + L-Carnitine [periplasm] => L-Carnitine [cytosol] + D-Carnitine [periplasm]. L-carnitine/D-carnitine antiporter (periplasm), no gene assigned.
- ATP [cytosol] + H2O [cytosol] + Chromate [periplasm] => ADP [cytosol] + H+ [cytosol] + Phosphate [cytosol] + Chromate [cytosol]. Chromate transport via ABC system (periplasm), encoded by GA693_RS02725 and cysT and WP_005180543.1 and WP_016660020.1.
- H+ [periplasm] + Chromate [cytosol] => H+ [cytosol] + Chromate [periplasm]. Chromate transport out via proton antiport (cytoplasm to periplasm), encoded by WP_016658601.1 and WP_016659323.1.
- H+ [cytosol] + Indole [cytosol] => H+ [periplasm] + Indole [periplasm]. Indole transport via proton symport, irreversible (periplasm), encoded by WP_016659892.1 or (WP_016659891.1 and WP_016659892.1) or (WP_016659691.1 and WP_016659891.1 and WP_016659892.1).
- H+ [periplasm] + Indole [periplasm] <=> H+ [cytosol] + Indole [cytosol]. Indole transport via proton symport, reversible (periplasm), no gene assigned.
- H+ [periplasm] + L-Lysine [periplasm] => H+ [cytosol] + L-Lysine [cytosol]. L-lysine transport in via proton symport (periplasm), encoded by WP_005175817.1.
- L-Lysine [cytosol] + H+ [periplasm] => H+ [cytosol] + L-Lysine [periplasm]. L-lysine transport out via proton antiport (cytoplasm to periplasm), encoded by GA693_RS02450.
- L-Threonine [cytosol] + H+ [periplasm] => H+ [cytosol] + L-Threonine [periplasm]. L-threonine efflux transport via proton antiport (periplasm), encoded by GA693_RS04055 or WP_016658492.1.
- Sodium [periplasm] + L-Threonine [periplasm] => Sodium [cytosol] + L-Threonine [cytosol]. L-threonine  via sodium symport (periplasm), encoded by WP_005178165.1.